Phosphatidylinositol signaling pathway in Serilophus lunatus

Class: Signal transduction. Proteins placed by automatic annotation (unreviewed entries).

Member. Genes: Inpp4b_0 (SERLUN_R13245, A0A7L1D068)
  1D-myo-inositol 3,4-bisphosphate + H2O = 1D-myo-inositol 3-phosphate + phosphate [RHEA:43388]
Member. Genes: Inpp4a (SERLUN_R01604, A0A7L1DI32)
  1D-myo-inositol 1,3,4-trisphosphate + H2O = 1D-myo-inositol 1,3-bisphosphate + phosphate [RHEA:43392]
  1D-myo-inositol 3,4-bisphosphate + H2O = 1D-myo-inositol 3-phosphate + phosphate [RHEA:43388]
